Organism: Trametes pubescens. Proteins placed by automatic annotation (unreviewed entries).

Member: tetrahydrofolate synthase (EC 6.3.2.17). Genes: TRAPUB_13278 (A0A1M2VRF3)
  (6S)-5,6,7,8-tetrahydrofolyl-(gamma-L-Glu)(n) + L-glutamate + ATP = (6S)-5,6,7,8-tetrahydrofolyl-(gamma-L-Glu)(n+1) + ADP + phosphate + H(+) [RHEA:10580]
Other members. Genes: TRAPUB_10629 (A0A1M2VYV0)

Pathway: tetrahydrofolylpolyglutamate biosynthesis (cofactor biosynthesis) in Trametes pubescens.
